DNA replication in Marilutibacter alkalisoli

Class: Genetic information processing. Proteins placed by automatic annotation (unreviewed entries).

Member: ribonucleoside-diphosphate reductase (EC 1.17.4.1). Genes: FKV23_03155 (A0A514BP99), FKV23_03160 (A0A514BPE5)
  a 2'-deoxyribonucleoside 5'-diphosphate + [thioredoxin]-disulfide + H2O = a ribonucleoside 5'-diphosphate + [thioredoxin]-dithiol [RHEA:23252]
